# RNA biosynthesis > RNA polymerase II-dependent transcription > transcription initiation > TFIIh basal transcription factor complex > core module > component SSL2/XPB

Organism: Solanum lycopersicum
Source: MapMan bin assignment (PLAZA 5.0)

Genes assigned to this bin (1):
- LOC101251406 (general transcription and DNA repair factor IIH helicase/translocase subunit XPB1)

Identifier: 15.3.3.5.1.3
Parent bin: RNA biosynthesis > RNA polymerase II-dependent transcription > transcription initiation > TFIIh basal transcription factor complex > core module
